One subsystem of EMBL GEMs Ralstonia mannitolilytica SN82F48, a genome-scale metabolic model of Ralstonia mannitolilytica SN82F48: 12 reactions and 11 genes.
The model file names no subsystems; reactions are grouped by the subsystem or pathway that their identifiers have in BiGG, VMH, KEGG or MetaCyc, so a group may be only a fragment of its pathway.

- Sedoheptulose 1,7-bisphosphate ⇌ Dihydroxyacetone phosphate + D-Erythrose 4-phosphate in the cytosol. Sedoheptulose 1,7-bisphosphate D-glyceraldehyde-3-phosphate-lyase (EC 4.1.2.13), encoded by fba [WP_045786061_1].
- Glyceraldehyde 3-phosphate + Sedoheptulose 7-phosphate ⇌ D-Erythrose 4-phosphate + D-Fructose 6-phosphate in the cytosol. Transaldolase (EC 2.2.1.2), encoded by tal [WP_045786597_1].
- D-Erythrose 4-phosphate + D-Xylulose 5-phosphate ⇌ D-Fructose 6-phosphate + Glyceraldehyde 3-phosphate in the cytosol. Transketolase (EC 2.2.1.1), encoded by tkt [WP_045786016_1].
- Alpha-D-Ribose 5-phosphate + D-Xylulose 5-phosphate ⇌ Glyceraldehyde 3-phosphate + Sedoheptulose 7-phosphate in the cytosol. Transketolase (EC 2.2.1.1), encoded by tkt [WP_045786016_1].
- D-Glucose 6-phosphate + NADP+ ⇌ 6-phospho-D-glucono-1,5-lactone + H+ + NADPH in the cytosol. Glucose 6-phosphate dehydrogenase (EC 1.1.1.49), encoded by zwf [WP_045218911_1].
- 6-phospho-D-glucono-1,5-lactone + H2O → 6-Phospho-D-gluconate + H+ in the cytosol. 6-phosphogluconolactonase (EC 3.1.1.31), encoded by pgl [WP_045218910_1] or TK49_RS03300 [WP_045785436_1].
- 6-Phospho-D-gluconate → 2-Dehydro-3-deoxy-D-gluconate 6-phosphate + H2O in the cytosol. 6-phosphogluconate dehydratase (EC 4.2.1.12), encoded by edd [WP_045218912_1].
- 2-Dehydro-3-deoxy-D-gluconate 6-phosphate → Glyceraldehyde 3-phosphate + Pyruvate in the cytosol. 2-dehydro-3-deoxy-phosphogluconate aldolase (EC 4.1.2.55), encoded by TK49_RS21440 [WP_045219867_1].
- D-Glucose 6-phosphate ⇌ Beta D glucose 6 phosphate in the cytosol. Glucose 6 phosphate isomerase (EC 5.3.1.9), encoded by pgi [WP_045786894_1].
- NADP+ + Beta D glucose 6 phosphate → 6-phospho-D-glucono-1,5-lactone + H+ + NADPH in the cytosol. Beta-D-Glucose-6-phosphate NADP+ 1-oxoreductase (EC 1.1.1.49), encoded by zwf [WP_045218911_1].
- Alpha-D-Ribose 5-phosphate ⇌ D-Ribulose 5-phosphate in the cytosol. Ribose-5-phosphate isomerase (EC 5.3.1.6), encoded by rpiA [WP_045786598_1].
- D-Ribulose 5-phosphate ⇌ D-Xylulose 5-phosphate in the cytosol. Ribulose 5-phosphate 3-epimerase (EC 5.1.3.1), encoded by rpe [WP_045784935_1].

Subsystem: Pentose phosphate pathway